Organism: Citrifermentans bremense. Proteins placed by automatic annotation (unreviewed entries).

Member. Genes: GEOBRER4_n1114 (A0A6S6LWI5)
  C-terminal L-cysteinyl-[HypE protein] + carbamoyl phosphate + ATP + H2O = C-terminal S-carboxamide-L-cysteinyl-[HypE protein] + AMP + phosphate + diphosphate + H(+) [RHEA:55636]

Pathway: [NiFe] hydrogenase maturation (protein modification) in Citrifermentans bremense.
